One subsystem of EMBL GEMs Kosmotoga pacifica SLHLJ1, a genome-scale metabolic model of Kosmotoga pacifica SLHLJ1: 4 reactions and 2 genes.
The model file names no subsystems; reactions are grouped by the subsystem or pathway that their identifiers have in BiGG, VMH, KEGG or MetaCyc, so a group may be only a fragment of its pathway.

reaction | equation | compartment | EC | gene rule | PMID
Galactose 1 phosphate uridylyltransferase | Alpha-D-Galactose 1-phosphate + H+ + UTP ⇌ Diphosphate + UDPgalactose | cytosol | 2.7.7.64 | WP_047754793.1 or WP_047755004.1 | -
Raffinose galactohydrolase | H2O + Raffinose → D-Galactose + Sucrose | cytosol | 3.2.1.22 | - | -
Beta-glucuronidase (tryptophanyl) | H2O + Tryptophanyl-beta-D-glucuronide → D-Glucuronate + H+ + L-Tryptophan | cytosol | - | - | -
Glucuronosyltransferase (tryptophanyl) | L-Tryptophan + UDP-D-glucuronate ⇌ UDP + Tryptophanyl-beta-D-glucuronide | cytosol | - | - | -

Subsystem: Galactose metabolism